EMBL GEMs Streptomyces puniciscabiei TW1S1: Central Metabolism
Organism: Streptomyces puniciscabiei TW1S1
7 reactions and 13 genes.
The model file names no subsystems; reactions are grouped by the subsystem or pathway that their identifiers have in BiGG, VMH, KEGG or MetaCyc, so a group may be only a fragment of its pathway.

reaction | equation | compartment | EC | gene rule | PMID
G3PD: Glycerol-3-phosphate dehydrogenase (FAD) | FAD + Glycerol 3-phosphate => Dihydroxyacetone phosphate + FADH2 | cytosol | 1.1.99.5 | WP_069781820.1 | -
GHBDHy: Gamma-hydroxybutyrate dehydrogenase (NADPH) | H+ + NADPH + Succinic semialdehyde <=> Gamma-hydroxybutyrate + NADP+ | cytosol | 1.1.1.-, 1.1.1. | WP_069777481.1 | -
IBTMr: Isobutyryl-CoA mutase | Butanoyl-CoA <=> Isobutyryl-CoA | cytosol | 5.4.99.13 | WP_069777520.1 and WP_069779147.1 | -
INS2D: Inositol 2-dehydrogenase | Myo-Inositol + NAD+ => H+ + NADH + 2-Inosose | cytosol | 1.1.1.18 | WP_069777956.1 or WP_079161152.1 or WP_079161662.1 | -
OCOAT1: 3-oxoacid CoA-transferase (Succinyl-CoA: acetoacetate) | Acetoacetate + Succinyl-CoA => Acetoacetyl-CoA + Succinate | cytosol | 2.8.3.5 | WP_069777430.1 and WP_069777431.1 | -
FRD2rpp: Fumarate reductase / succinate dehydrogenase (irreversible) (periplasmic, membrane potential dissipating) | Menaquinone 8 [cytosol] + Succinate [cytosol] + 2 H+ [periplasm] => Fumarate [cytosol] + 2 H+ [cytosol] + Menaquinol 8 [cytosol] | several | - | WP_069777110.1 and WP_069777111.1 and WP_069777112.1 | -
PPDK: Pyruvate,phosphate dikinase. | ATP + Phosphate + Pyruvate => AMP + H+ + Phosphoenolpyruvate + Diphosphate | cytosol | 2.7.9.1 | WP_069781026.1 | -

Genes: WP_069777110.1, WP_069777111.1, WP_069777112.1, WP_069781820.1, WP_069777481.1, WP_069777520.1, WP_069779147.1, WP_069777956.1, WP_079161152.1, WP_079161662.1, WP_069777430.1, WP_069777431.1, WP_069781026.1